Organism: Phocaeicola dorei CL02T12C06. Proteins placed by automatic annotation (unreviewed entries).

Sub-pathway: 7,8-diaminononanoate from 8-amino-7-oxononanoate (SAM route)
Step 1 of 1: adenosylmethionine--8-amino-7-oxononanoate transaminase (EC 2.6.1.62). Genes: bioA (HMPREF1064_00399, I9RAW5)
  (8S)-8-amino-7-oxononanoate + S-adenosyl-L-methionine = S-adenosyl-4-methylsulfanyl-2-oxobutanoate + (7R,8S)-7,8-diammoniononanoate [RHEA:16861]

Sub-pathway: biotin from 7,8-diaminononanoate
Step 1 of 2: dethiobiotin synthase (EC 6.3.3.3). Genes: bioD (HMPREF1064_00395, I8WPC2)
  (7R,8S)-7,8-diammoniononanoate + CO2 + ATP = (4R,5S)-dethiobiotin + ADP + phosphate + 3 H(+) [RHEA:15805]
  (7R,8S)-8-amino-7-(carboxyamino)nonanoate + ATP = (4R,5S)-dethiobiotin + ADP + phosphate + H(+) [RHEA:63684]
Step 2 of 2: biotin synthase (EC 2.8.1.6). Genes: bioB (HMPREF1064_00400, I8WPC8)
  (4R,5S)-dethiobiotin + (sulfur carrier)-SH + 2 reduced [2Fe-2S]-[ferredoxin] + 2 S-adenosyl-L-methionine = (sulfur carrier)-H + biotin + 2 5'-deoxyadenosine + 2 L-methionine + 2 oxidized [2Fe-2S]-[ferredoxin] [RHEA:22060]

Not placed at a step:
Member: malonyl-[acyl-carrier protein] O-methyltransferase (EC 2.1.1.197). Genes: bioC (HMPREF1064_00396, I9RC23)
  malonyl-[ACP] + S-adenosyl-L-methionine = malonyl-[ACP] methyl ester + S-adenosyl-L-homocysteine [RHEA:17105]

Pathway: biotin biosynthesis (cofactor biosynthesis) in Phocaeicola dorei CL02T12C06.
